A KEGG organism pathway
Organism: Sulfurisphaera javensis (Prokaryotes > Archaea > Thermoproteota > Sulfurisphaera)
Derived from the reference map by orthology, which does not show that the pathway is active here.
Only part of this genome's gene assignments is listed here.

Genes
- SJAV_13900: DNA-directed RNA polymerase subunit 13 [K00960; EC 2.7.7.6]
- rpoA2 (SJAV_12510): DNA-directed RNA polymerase subunit A" [K03042; EC 2.7.7.6]
- SJAV_04120: DNA-directed RNA polymerase subunit N [K03058; EC 2.7.7.6]

The pathway described above: RNA polymerase - Sulfurisphaera javensis
KEGG pathway sjv03020
Class: Genetic Information Processing > Transcription
